AGORA2 Streptococcus cristatus ATCC 51100: Vitamin B6 metabolism
Organism: Streptococcus cristatus ATCC 51100
5 reactions and 4 genes.

1. O-Phospho-4-hydroxy-L-threonine:2-oxoglutarate aminotransferase, EC 2.6.1.52
   L-glutamate + 2-Oxo-3-hydroxy-4-phosphobutanoate ⇌ 2-Oxoglutarate + O-Phospho-4-hydroxy-L-threonine  (cytosol)
   Genes: 889201.3.1028.peg

2. 4-Hydroxy-L-threonine synthase, EC 4.2.3.1
   Water + O-Phospho-4-hydroxy-L-threonine → 4-Hydroxy-L-threonine + hydrogenphosphate  (cytosol)
   Genes: g.3631.peg.1843

3. Pyridoxamine Kinase, EC 2.7.1.35
   ATP + Pyridoxamine → ADP + proton + Pyridoxamine 5-phosphate  (cytosol)
   Genes: g.3631.peg.503

4. Pyridoxal Kinase, EC 2.7.1.35
   ATP + Pyridoxal → ADP + proton + Pyridoxal 5-phosphate  (cytosol)
   Genes: 889201.3.897_12.peg

5. Pyridoxine Kinase, EC 2.7.1.35
   ATP + Pyridoxine → ADP + proton + Pyridoxine 5-phosphate  (cytosol)
   Genes: g.3631.peg.503